Fructose and mannose metabolism - Candidatus Enterovibrio altilux
KEGG pathway elux00051
Organism: Candidatus Enterovibrio altilux (Prokaryotes > Bacteria > other Gammaproteobacteria > Enterovibrio)
Derived from the reference map by orthology, which does not show that the pathway is active here.
Class: Metabolism > Carbohydrate metabolism

Reactions:
* D-Fructose 6-phosphate => D-Fructose 1,6-bisphosphate. ATP + D-Fructose 6-phosphate <=> ADP + D-Fructose 1,6-bisphosphate (R00756, EC 2.7.1.11). Catalysed by 6-phosphofructokinase 1: BTN50_0009.
* D-Fructose 1,6-bisphosphate => D-Fructose 6-phosphate. D-Fructose 1,6-bisphosphate + H2O <=> D-Fructose 6-phosphate + Orthophosphate (R00762, EC 3.1.3.11). Catalysed by fructose-1,6-bisphosphatase II: BTN50_0965; fructose-1,6-bisphosphatase I: BTN50_1165.
* D-Fructose 1,6-bisphosphate <=> D-Glyceraldehyde 3-phosphate. D-Fructose 1,6-bisphosphate <=> Glycerone phosphate + D-Glyceraldehyde 3-phosphate (R01068, EC 4.1.2.13). Catalysed by fructose-bisphosphate aldolase, class II: BTN50_0755.
* D-Glyceraldehyde 3-phosphate <=> Glycerone phosphate (R01015, EC 5.3.1.1). Catalysed by triosephosphate isomerase (TIM): BTN50_1096.
* D-Fructose 1-phosphate <=> Glycerone phosphate + D-Glyceraldehyde (R02568, EC 4.1.2.13). Catalysed by fructose-bisphosphate aldolase, class II: BTN50_0755.
